Rhodococcus ruber C1
====================

Carbohydrate-active enzymes of this genome, by CAZy family (locus or protein name [GenBank protein]).
Taxonomy ID: 1830
Lineage: cellular organisms; Bacteria; Bacillati; Actinomycetota; Actinomycetes; Mycobacteriales; Nocardiaceae; Rhodococcus
Glycoside Hydrolases (GH) in 41 proteins; GlycosylTransferases (GT) in 54 proteins; Polysaccharide Lyases (PL) in 1 proteins; Carbohydrate Esterases (CE) in 5 proteins; Carbohydrate-Binding Modules (CBM) in 4 proteins

GH1
  F1734_15515 [QRE81514.1]
GH3
  F1734_23160 [QRE82854.1]
GH13
  F1734_06695 (TreS) (fragment) [QRE83302.1]
  F1734_11165 [QRE80753.1]
  F1734_10730 [QRE80678.1]
  F1734_15640 (TreY) [QRE81539.1]
GH15
  F1734_13335 [QRE81134.1]
  F1734_16640 [QRE81710.1]
  F1734_04960 (OtsB) (fragment) [QRE79650.1]
  F1734_00860 [QRE78940.1]
GH23
  F1734_25600 [QRE83708.1]
GH25
  F1734_17270 [QRE81822.1]
GH26
  F1734_13010 [QRE83400.1]
GH43
  F1734_04305 [QRE79541.1]
GH57
  F1734_16965 [QRE81766.1]
GH63
  F1734_01600 [QRE79076.1]
GH65
  F1734_11045 (OtsB) [QRE80730.1]
  F1734_04205 [QRE79523.1]
  F1734_05020 (OtsB) [QRE79662.1]
GH76
  F1734_21245 [QRE82523.1]
GH77
  F1734_10195 (MalQ) [QRE80583.1]
GH140
  F1734_05055 [QRE79666.1]
GH178
  F1734_06440 [QRE79913.1]
GH183
  F1734_23095 [QRE82844.1]
  F1734_04040 [QRE79496.1]
  F1734_01785 [QRE79112.1]
  F1734_24955 [QRE83166.1]
GHnc
  F1734_03735 [QRE83244.1]
  F1734_06825 [QRE79979.1]
  F1734_08795 [QRE80329.1]
  F1734_17635 [QRE81885.1]
  F1734_07820 [QRE80159.1]
  F1734_09020 [QRE80372.1]
  F1734_20100 [QRE82324.1]
  F1734_08275 [QRE83328.1]
  F1734_08165 [QRE80219.1]
  F1734_21735 [QRE82608.1]
GT1
  F1734_12270 [QRE80948.1]
GT2
  F1734_03325 [QRE79381.1]
  F1734_21635 [QRE82593.1]
  F1734_15945 [QRE81593.1]
  F1734_14325 [QRE81311.1]
  F1734_13000 [QRE81077.1]
  F1734_03335 [QRE79383.1]
  F1734_08075 [QRE80201.1]
  F1734_18030 [QRE81955.1]
  F1734_03345 [QRE79385.1]
  F1734_06705 [QRE79959.1]
  F1734_19190 (MftF) [QRE82159.1]
  F1734_03180 [QRE79357.1]
GT4
  F1734_16970 [QRE81767.1]
  F1734_03140 [QRE79349.1]
  F1734_12800 [QRE81040.1]
  F1734_16025 [QRE81606.1]
  F1734_19725 [QRE82254.1]
  F1734_21555 [QRE82579.1]
  F1734_20110 (MshA) [QRE82326.1]
  F1734_23205 [QRE82860.1]
  F1734_21560 [QRE82580.1]
  F1734_23795 [QRE82965.1]
  F1734_21070 [QRE82493.1]
  F1734_08045 [QRE83322.1]
  F1734_08980 (GlgA) [QRE80364.1]
  F1734_08055 [QRE80200.1]
  F1734_21545 [QRE82577.1]
  F1734_06430 [QRE79911.1]
GT4+GT4
  F1734_08050 [QRE83323.1]
GT20
  F1734_15355 [QRE81487.1]
  F1734_05525 [QRE79750.1]
GT28
  F1734_15865 (MurG) [QRE81580.1]
GT35
  F1734_10735 [QRE83364.1]
GT39
  F1734_07750 [QRE80146.1]
GT51
  F1734_01300 [QRE79019.1]
  F1734_01245 [QRE83203.1]
  F1734_22635 [QRE82764.1]
  F1734_04350 [QRE83258.1]
GT53
  F1734_03255 [QRE79368.1]
  F1734_03250 [QRE79367.1]
GT81
  F1734_08955 [QRE80359.1]
GT85
  F1734_03280 [QRE79373.1]
GT87
  F1734_26065 [QRE83805.1]
  F1734_24970 [QRE83169.1]
  F1734_08815 (fragment) [QRE80332.1]
GT89
  F1734_03195 [QRE83231.1]
GT119
  F1734_15870 (FtsW) [QRE81581.1]
  F1734_25970 (FtsW) [QRE83790.1]
  F1734_02235 [QRE79192.1]
  F1734_10285 [QRE80598.1]
GTnc
  F1734_21075 [QRE82494.1]
  F1734_21080 [QRE82495.1]
  F1734_21570 [QRE82582.1]
PL12
  F1734_08065 [QRE83325.1]
CE1
  F1734_03205 [QRE83232.1]
  F1734_03200 [QRE79360.1]
  F1734_06630 [QRE83300.1]
CE14
  F1734_08840 (MshB) [QRE80337.1]
  F1734_08290 (McA) [QRE83329.1]
CBM48+GH13
  F1734_15635 (GlgX) [QRE81538.1]
  F1734_10725 (GlgB) [QRE80677.1]
  F1734_17025 (GlgX) [QRE83474.1]
  F1734_15725 (TreZ) [QRE81555.1]